Complex: Predicted complex PRPF39-TRNAU1AP
Organism: Homo sapiens
Complex Portal accession: CPX-20825

Components:
1. PRPF39 (Pre-mRNA-processing factor 39, UniProt Q86UA1)
2. TRNAU1AP (tRNA selenocysteine 1-associated protein 1, UniProt Q9NX07)

hu.MAP: huMAP3_05385.1
Evidence: machine learning method evidence used in automatic assertion (ECO:0008004)